3-phosphoinositide biosynthesis

Organism: Prunus avium
Source: SweetcherryCyc enzyme list, placed on PMN pathways by enzyme name (computationally predicted pathway/genome database)

Identifier: PWY-6352
Synonyms: phosphatidylinositol-3,4-bisphosphate biosynthesis; phosphatidylinositol 3-phosphate biosynthesis; phosphatidylinositol-3,4,5-triphosphate biosynthesis
Pathway class: Phospholipid Biosynthesis
Linked pathways: myo-inositol -> myo-inositol biosynthesis
Evidence in the reference record: computational

Summary (from the reference record of this pathway):
Phosphoinositides play a key role in signal transduction in the eukaryotic cell, transmitting signals from the cell surface to modulate intracellular processes. One well known phosphoinositide pathway produces the secondary messengers D-myo-inositol (1,4,5)-trisphosphate and diacylglycerol and is described in D-myo-inositol (1,4,5)-trisphosphate biosynthesis.

The 3-phosphoinositide pathway described here is another one of the major pathways of intracellular signal transduction. At the center of this pathway are the phosphatidylinositol 3-kinases (PI 3-kinases), enzymes that produce the monophosphate phosphatidylinositol 3-phosphate, the bisphosphate phosphatidylinositol 3,4-bisphosphate and the trisphosphate phosphatidylinositol 3,4,5-trisphosphate, all important compounds in signaling cascades that influences a wide variety of cellular functions.

The 3-phosphoinositide pathway has been implicated in growth factor-dependent mitogenesis, membrane ruffling and glucose uptake, cell proliferation, oncogenic transformation, cell survival, cell migration, and intracellular protein trafficking. [PMID 8086005]. Some of the products of the PI 3-kinases, namely phosphatidylinositol 3,4-bisphosphate and the trisphosphate phosphatidylinositol 3,4,5-trisphosphate, are almost absent in quiescent cells but are produced rapidly upon stimulation by a variety of factors, suggesting a likely function as second messengers. In addition, these compounds do not seem to be substrates for phospholipases C [PMID 2553693], and it has been proposed that they may act via the activation of certain protein kinases such as Akt/RAC/PKB and certain protein kinase C isoforms [PMID 8181054, 7798235].

The enzymes responsible for the generation of 3' phosphoinositides, phosphatidylinositol 3-kinases, have been assigned to three classes based on structural similarity, substrate specificity, and probable mechanism of activation [PMID 9247130].

Class I is composed of heterodimeric enzymes, each containing one catalytic subunit, encoded by PIK3CA, PIK3CB, PIK3CG or PIK3CD, and one regulatory subunit, encoded by PIK3R1, PIK3R2, PIK3R3, PIK3R5 or PIK3R6. Even though all class I enzymes can phosphorylate in vitro phosphatidylinositol, a 1-phosphatidyl-1D-myo-inositol 4-phosphate and a 1-phosphatidyl-1D-myo-inositol 4,5-bisphosphate, only the later is beleived to be the in vivo substrate (EC 2.7.1.153).

Class II enzymes are monomeric proteins that are distinguished by a carboxy-terminal C2 (CalB) Ca2+-binding domain [PMID 9632630], and are encoded by PIK3C2A, PIK3C2B and PIK3C2G. They accept several types of substrates, and are the only mammalian enzyme thought to catalyze EC 2.7.1.154.

Class III enzymes are heterodimeric, composed of a catalytic subunit (PIK3C3) and a regulatory subunit (PIK3R4). These enzymes, which are homologs of the yeast Vps34p protein, can only phosphorylate an L-1-phosphatidyl-inositol (EC 2.7.1.137).

Steps:
1. a CDP-diacylglycerol + myo-inositol => a 1-phosphatidyl-1D-myo-inositol + CMP + H+ (EC 2.7.8.11; 2.7.8.11-RXN)
   enzyme: phosphatidylinositol synthase, encoded by PAV_SC0000557.1_G880.1.MK
2. a 1-phosphatidyl-1D-myo-inositol + ATP => a 1-phosphatidyl-1D-myo-inositol 3-phosphate + ADP + H+ (EC 2.7.1.137; 1-PHOSPHATIDYLINOSITOL-3-KINASE-RXN)
   enzyme: phosphatidylinositol 3-kinase, encoded by PAV_SC0000713.1_G620.1.BR, PAV_SC0000354.1_G690.1.MK, PAV_SC0000381.1_G040.1.MK
3. a 1-phosphatidyl-1D-myo-inositol 3-phosphate + ATP => 1-phosphatidyl-1D-myo-inositol 3,5-bisphosphate + ADP + H+ (EC 2.7.1.150; 2.7.1.150-RXN)
   enzyme: phosphatidylinositol-3-phosphate 5-kinase, encoded by PAV_SC0000843.1_G330.1.MK, PAV_SC0000329.1_G160.1.MK
   follows step 4
4. 1-phosphatidyl-1D-myo-inositol 3,5-bisphosphate + H2O => a 1-phosphatidyl-1D-myo-inositol 3-phosphate + phosphate (EC 3.1.3; RXN-10938)
   enzyme: PI(3,5)P25'phosphatase, encoded by PAV_SC0000890.1_G1490.1.MK, PAV_SC0000129.1_G1740.1.MK, PAV_SC0001105.1_G330.1.MK, PAV_SC0000205.1_G260.1.MK, PAV_SC0000557.1_G600.1.MK
5. a 1-phosphatidyl-1D-myo-inositol + ATP => a 1-phosphatidyl-1D-myo-inositol 4-phosphate + ADP + H+ (EC 2.7.1.67; 1-PHOSPHATIDYLINOSITOL-KINASE-RXN)
   enzyme: phosphatidylinositol 4-kinase, encoded by PAV_SC0000661.1_G200.1.MK, PAV_SC0000093.1_G110.1.MK, PAV_SC0001335.1_G250.1.MK, PAV_SC0001749.1_G010.1.MK, PAV_SC0000358.1_G910.1.MK, PAV_SC0002250.1_G380.1.BR, PAV_SC0000464.1_G850.1.MK, PAV_SC0000482.1_G230.1.MK
   follows step 1
6. a 1-phosphatidyl-1D-myo-inositol 4-phosphate + ATP => a 1-phosphatidyl-1D-myo-inositol 4,5-bisphosphate + ADP + H+ (EC 2.7.1.68; 2.7.1.68-RXN)
   enzyme: phosphatidylinositol 4 phosphate 5 kinase, encoded by PAV_SC0000893.1_G1220.1.MK, PAV_SC0001059.1_G480.1.MK, PAV_SC0001141.1_G070.1.MK, PAV_SC0001169.1_G050.1.MK, PAV_SC0000220.1_G1910.1.BR, PAV_SC0001518.1_G520.1.BR, PAV_SC0000254.1_G400.1.MK, PAV_SC0000409.1_G090.1.MK, PAV_SC0002582.1_G070.1.BR, PAV_SC0000030.1_G1140.1.MK, PAV_SC0000030.1_G1150.1.MK, PAV_SC0000608.1_G010.1.MK, PAV_SC0000030.1_G1450.1.MK, PAV_SC0004354.1_G160.1.MK
7. a 1-phosphatidyl-1D-myo-inositol 4,5-bisphosphate + ATP => 1-phosphatidyl-1D-myo-inositol 3,4,5-trisphosphate + ADP + H+ (EC 2.7.1.153; 2.7.1.153-RXN)
   no enzyme is linked to this step in the database
8. a 1-phosphatidyl-1D-myo-inositol 4-phosphate + ATP => a 1-phosphatidyl-1D-myo-inositol 3,4-bisphosphate + ADP + H+ (EC 2.7.1.154; 2.7.1.154-RXN)
   no enzyme is linked to this step in the database
   follows step 5

Genes (33): PAV_SC0000557.1_G880.1.MK, PAV_SC0000713.1_G620.1.BR, PAV_SC0000354.1_G690.1.MK, PAV_SC0000381.1_G040.1.MK, PAV_SC0000843.1_G330.1.MK, FAB1D, PAV_SC0000890.1_G1490.1.MK, PAV_SC0000129.1_G1740.1.MK, PAV_SC0001105.1_G330.1.MK, ATSAC1, PAV_SC0000557.1_G600.1.MK, PAV_SC0000661.1_G200.1.MK, PAV_SC0000093.1_G110.1.MK, PAV_SC0001335.1_G250.1.MK, PAV_SC0001749.1_G010.1.MK, PAV_SC0000358.1_G910.1.MK, PAV_SC0002250.1_G380.1.BR, PAV_SC0000464.1_G850.1.MK, PAV_SC0000482.1_G230.1.MK, PAV_SC0000893.1_G1220.1.MK, PAV_SC0001059.1_G480.1.MK, PAV_SC0001141.1_G070.1.MK, PAV_SC0001169.1_G050.1.MK, PAV_SC0000220.1_G1910.1.BR, PAV_SC0001518.1_G520.1.BR, PAV_SC0000254.1_G400.1.MK, PAV_SC0000409.1_G090.1.MK, PAV_SC0002582.1_G070.1.BR, PAV_SC0000030.1_G1140.1.MK, PAV_SC0000030.1_G1150.1.MK, PAV_SC0000608.1_G010.1.MK, PAV_SC0000030.1_G1450.1.MK, PAV_SC0004354.1_G160.1.MK
